# Protein biosynthesis > translation initiation > Pre-Initiation Complex (PIC) module > eIF3 mRNA-to-PIC binding complex > component eIF3g

Organism: Lactuca sativa
Source: MapMan bin assignment (PLAZA 5.0)

Genes assigned to this bin (11):
- Lsat_1_v5_gn_8_72660
- Lsat_1_v5_gn_7_97480
- Lsat_1_v5_gn_9_24141
- Lsat_1_v5_gn_1_63201
- Lsat_1_v5_gn_4_62240
- Lsat_1_v5_gn_8_94880
- Lsat_1_v5_gn_8_18580
- Lsat_1_v5_gn_6_54321
- Lsat_1_v5_gn_8_121520
- Lsat_1_v5_gn_7_97540
- Lsat_1_v5_gn_1_13160

Identifier: 17.4.1.3.7
Parent bin: Protein biosynthesis > translation initiation > Pre-Initiation Complex (PIC) module > eIF3 mRNA-to-PIC binding complex
